A KEGG organism pathway
Organism: Caproicibacterium argilliputei (Prokaryotes > Bacteria > Clostridia > Caproicibacterium)
Projected from a reference pathway through KEGG orthologs, so not all of it need apply to this organism.
Only part of this genome's gene assignments is listed here.

## Genes
- epsC (PXC00_01305): serine O-acetyltransferase EpsC [K00640; EC 2.3.1.30]

Name of this pathway: Exopolysaccharide biosynthesis - Caproicibacterium argilliputei
KEGG pathway carl00543
Class: Metabolism > Glycan biosynthesis and metabolism
